A KEGG organism pathway
Organism: Collimonas pratensis (Prokaryotes > Bacteria > Betaproteobacteria > Collimonas)
The steps and any description are KEGG's general ones. This genome's genes are matched to them by orthology.

[Reactions]
Palmitoyl-CoA => Hexadecanoic acid. Palmitoyl-CoA + H2O <=> CoA + Hexadecanoic acid (R01274, EC 3.1.2.2, 3.1.2.-). Catalysed by acyl-CoA thioesterase I: CPter91_3170; acyl-CoA thioesterase: CPter91_4962.
Stearoyl-CoA => Oleoyl-CoA. Stearoyl-CoA + 2 Ferrocytochrome b5 + Oxygen + 2 H+ <=> Oleoyl-CoA + 2 Ferricytochrome b5 + 2 H2O (R02222, EC 1.14.19.1). Catalysed by stearoyl-CoA desaturase (Delta-9 desaturase): CPter91_3821.
Palmitoyl-CoA => Palmitoleoyl-CoA. Palmitoyl-CoA + 2 Ferrocytochrome b5 + Oxygen + 2 H+ <=> Palmitoleoyl-CoA + 2 Ferricytochrome b5 + 2 H2O (R12173, EC 1.14.19.1). Catalysed by stearoyl-CoA desaturase (Delta-9 desaturase): CPter91_3821.

Name of this pathway: Biosynthesis of unsaturated fatty acids - Collimonas pratensis
KEGG pathway cpra01040
Class: Metabolism > Lipid metabolism
